D-alanine biosynthesis in Paenibacillus sambharensis

Class: Amino-acid biosynthesis. Proteins placed by automatic annotation (unreviewed entries).

Sub-pathway: D-alanine from L-alanine
Step 1 of 1: alanine racemase (EC 5.1.1.1). Genes: alr (DNH61_14235, A0A2W1LV60), alr (DNH61_05540, A0A2W1LZC7)
  L-alanine = D-alanine [RHEA:20249]
